One subsystem of EMBL GEMs Streptosporangium subroseum CGMCC 4 2132, a genome-scale metabolic model of Streptosporangium subroseum CGMCC 4 2132: 6 reactions and 7 genes.
The model file names no subsystems; reactions are grouped by the subsystem or pathway that their identifiers have in BiGG, VMH, KEGG or MetaCyc, so a group may be only a fragment of its pathway.

- Acetyl-CoA + Decanoyl CoA ⇌ 3-Oxododecanoyl-CoA + CoA in the cytosol. Acetyl CoA C acyltransferase  decanoyl CoA (EC 2.3.1.16), encoded by WP_089210981.1.
- Acetyl-CoA + Dodecanoyl CoA n C120CoA ⇌ 3-Oxotetradecanoyl-CoA + CoA in the cytosol. Acetyl CoA C acyltransferase  dodecanoyl CoA, encoded by WP_089210981.1.
- O2 + 2 2-Methylbutanoyl-CoA → 2 H2O + 2 Trans-2-Methylbut-2-enoyl-CoA in the cytosol. Acyl CoA dehydrogenase  2 methylbutnoyl CoA (EC 1.3.99.2), encoded by WP_089205785.1 or WP_089207136.1.
- NAD+ + Decanoyl CoA ⇌ Trans-Dec-2-enoyl-CoA + H+ + NADH in the cytosol. Acyl CoA dehydrogenase  decanoyl CoA (EC 1.1.1, 1.3.99.3), encoded by WP_089205547.1 or WP_089209814.1.
- NAD+ + Dodecanoyl CoA n C120CoA ⇌ H+ + NADH + Trans Dodec 2 enoyl CoA in the cytosol. Acyl CoA dehydrogenase  dodecanoyl CoA, encoded by WP_089205547.1 or WP_089209814.1.
- Acetyl-CoA + 17 H+ + 6 Malonyl-CoA + 12 NADPH → 6 CO2 + 7 CoA + 5 H2O + 12 NADP+ + Tetradecanoate (n-C14:0) in the cytosol. B-ketoacyl synthetase (n-C14:0) (EC 2.3.1.41), encoded by WP_089207770.1 and WP_089209047.1.

Genes: WP_089210981.1, WP_089205785.1, WP_089207136.1, WP_089205547.1, WP_089209814.1, WP_089207770.1, WP_089209047.1

Subsystem: Lipids